Organism: Oryza glumipatula. Proteins placed by automatic annotation (unreviewed entries).

Sub-pathway: agmatine from L-arginine
Step 1 of 1: arginine decarboxylase (EC 4.1.1.19). Genes: OGLUM04G00310 (A0A0D9ZGB7), OGLUM06G01910 (A0A0E0A4I8), OGLUM06G01920 (A0A0E0A4I9), OGLUM08G16410 (A0A0E0AVP6)
  L-arginine + H(+) = agmatine + CO2 [RHEA:17641]

Pathway: agmatine biosynthesis (amine and polyamine biosynthesis) in Oryza glumipatula.
